Neurodevelopmental Disorder with Impaired Speech and Hyperkinetic Movements
Mus musculus, Rat Genome Database disease ontology annotations

Neurodevelopmental disorder with impaired speech and hyperkinetic movements (NEDISHM) is an autosomal recessive disorder characterized by global developmental delay apparent in infancy. Most patients have mildly delayed walking, speech and language delay, and a hyperkinetic movement disorder with dystonia, tremor, ataxia, or chorea. Some may develop seizures that tend to abate. NEDISHM is caused by homozygous or compound heterozygous mutation in the ZNF142 gene on chromosome 2q35. (OMIM)

Identifier: DOID:9000239
Synonyms: NEDISHM; ZNF142-related condition
Parent terms: is a Hyperkinesis; is a Neurodevelopmental Disorders; is a speech disorder
Evidence codes: ISO sequence orthology

Genes annotated directly (1):
- Zfp142 (zinc finger protein 142): ISO from OMIM; ISO from ClinVar PMID:25741868
